Regulon: Tp1g29410 targets
Species: Thellungiella parvula
Database: PlantRegMap
Method: promoter motif matches that lie in conserved elements or pass the FunTFBS conservation filter

Targets with a functional binding site (FunTFBS) (33):
Tp1g04240, Tp1g04500, Tp1g17520, Tp1g24090, Tp1g25180, Tp2g12170, Tp3g08990, Tp3g11250, Tp3g11390, Tp3g19380, Tp3g20140, Tp3g20390, Tp4g13630, Tp5g01220, Tp5g02810, Tp5g07030, Tp5g14930, Tp5g31670, Tp5g31680, Tp6g13590, Tp6g13600, Tp6g14350, Tp6g24830, Tp6g27180, Tp6g34100,
Tp6g34140, Tp6g34400, Tp7g21730, Tp7g24750, Tp7g29200, Tp7g29920, Tp7g32950, Tp7g36150

Targets with a motif in a conserved element (83):
Tp1g01570, Tp1g06240, Tp1g06700, Tp1g10180, Tp1g15100, Tp1g16720, Tp1g20930, Tp1g24720, Tp1g27890, Tp1g27900, Tp1g33560, Tp1g40970, Tp2g02920, Tp2g02970, Tp2g03440, Tp2g03830, Tp2g04030, Tp2g04560, Tp2g10580, Tp2g13350, Tp2g19700, Tp2g21680, Tp2g22060, Tp2g22880, Tp2g25430,
Tp2g25690, Tp2g30500, Tp3g06010, Tp3g08640, Tp3g12360, Tp3g12860, Tp3g16510, Tp3g17030, Tp3g17350, Tp4g10230, Tp4g10860, Tp4g12950, Tp4g14600, Tp4g16230, Tp4g16280, Tp4g17990, Tp4g20920, Tp4g23760, Tp4g24820, Tp4g29470, Tp5g00490, Tp5g02390, Tp5g03550, Tp5g04250, Tp5g05320,
Tp5g07940, Tp5g09370, Tp5g15550, Tp5g22810, Tp5g24620, Tp5g26650, Tp5g33630, Tp6g05370, Tp6g15180, Tp6g15690, Tp6g17130, Tp6g19360, Tp6g22850, Tp6g25010, Tp6g25480, Tp6g25660, Tp6g26930, Tp6g34200, Tp6g34470, Tp6g35300, Tp6g36070, Tp6g36420, Tp6g37910, Tp7g01920, Tp7g16080,
Tp7g20510, Tp7g23180, Tp7g23220, Tp7g27010, Tp7g28840, Tp7g31010, Tp7g32590, Tp7g35550
